CTP biosynthesis via de novo pathway in Biostraticola tofi

Class: Pyrimidine metabolism. Proteins placed by automatic annotation (unreviewed entries).

Sub-pathway: UDP from UMP (UMPK route)
Step 1 of 1: UMP kinase (EC 2.7.4.22). Genes: pyrH (EDC52_11128, A0A4R3YIT4)
  UMP + ATP = UDP + ADP [RHEA:24400]

Sub-pathway: CTP from UDP
Step 2 of 2: CTP synthase (glutamine hydrolyzing) (EC 6.3.4.2). Genes: EDC52_106106 (A0A4R3YQH8)
  UTP + L-glutamine + ATP + H2O = CTP + L-glutamate + ADP + phosphate + 2 H(+) [RHEA:26426]
Step 2 of 2: CTP synthase (glutamine hydrolyzing) (EC 6.3.4.2). Genes: pyrG (EDC52_102561, A0A4R3Z5D8)
  UTP + L-glutamine + ATP + H2O = CTP + L-glutamate + ADP + phosphate + 2 H(+) [RHEA:26426]
  L-glutamine + H2O = L-glutamate + NH4(+) [RHEA:15889]
  UTP + NH4(+) + ATP = CTP + ADP + phosphate + 2 H(+) [RHEA:16597]
